Organism: Magnolia biondii
Source: MapMan bin assignment (PLAZA 5.0)

Genes assigned to this bin (1):
- MBI14_g11597_MAGBIO

MapMan bin: RNA biosynthesis > organelle machinery > RNA polymerase activities > plastid-encoded RNA polymerase (PEP) complex > regulatory co-factor components > component TAC16
Identifier: 15.6.1.2.3.6
Parent bin: RNA biosynthesis > organelle machinery > RNA polymerase activities > plastid-encoded RNA polymerase (PEP) complex > regulatory co-factor components
